# Cell wall organisation > hemicellulose > xyloglucan > biosynthesis > 1,4-beta-glucan synthase (CSLC)

Organism: Setaria viridis
Source: MapMan bin assignment (PLAZA 5.0)

Genes assigned to this bin (6):
- LOC117850085 (probable xyloglucan glycosyltransferase 7)
- LOC117842306 (putative xyloglucan glycosyltransferase 10)
- LOC117838511 (probable xyloglucan glycosyltransferase 9)
- LOC117859889 (probable xyloglucan glycosyltransferase 3)
- LOC117858831 (probable xyloglucan glycosyltransferase 1)
- LOC117846577 (probable xyloglucan glycosyltransferase 2)

Identifier: 21.2.1.1.1
Parent bin: Cell wall organisation > hemicellulose > xyloglucan > biosynthesis
